Pathway: Oxidative phosphorylation - Mycobacterium marinum M
KEGG pathway mmi00190
Organism: Mycobacterium marinum M (Prokaryotes > Bacteria > Actinomycetota > Mycobacterium)
Genes are placed on KEGG's reference pathway by orthology. The organism may not use every step.
Class: Metabolism > Energy metabolism

[Reactions]
  Succinate + Quinone => Fumarate + Hydroquinone. Quinone + Succinate <=> Hydroquinone + Fumarate (R02164, EC 1.3.5.1). Catalysed by succinate dehydrogenase flavoprotein subunit: sdhA_1 (MMAR_0511), sdhA (MMAR_1201); succinate dehydrogenase iron-sulfur subunit: sdhB_1 (MMAR_0510), sdhB (MMAR_1200); succinate dehydrogenase cytochrome b subunit: sdhC (MMAR_1203); succinate dehydrogenase membrane anchor subunit: sdhD (MMAR_1202).
  Ubiquinone + NADH + H+ => Ubiquinol + NAD+. Ubiquinone + NADH + H+ + 4 H+ <=> Ubiquinol + NAD+ + 4 H+ (R11945, EC 7.1.1.2). Catalysed by NADH-quinone oxidoreductase subunit A: nuoA (MMAR_1483); NADH-quinone oxidoreductase subunit B: nuoB (MMAR_1482); NADH-quinone oxidoreductase subunit C: nuoC (MMAR_1481); NADH-quinone oxidoreductase subunit D: nuoD (MMAR_1480); NADH-quinone oxidoreductase subunit E: nuoE (MMAR_1479); NADH-quinone oxidoreductase subunit F: nuoF (MMAR_1478); NADH-quinone oxidoreductase subunit G: nuoG (MMAR_1477); NADH-quinone oxidoreductase subunit H: nuoH (MMAR_1476); NADH-quinone oxidoreductase subunit I: nuoI (MMAR_1475); NADH-quinone oxidoreductase subunit J: nuoJ (MMAR_1474); NADH-quinone oxidoreductase subunit K: nuoK (MMAR_1473); NADH-quinone oxidoreductase subunit L: nuoL (MMAR_1472); NADH-quinone oxidoreductase subunit M: nuoM (MMAR_1471); NADH-quinone oxidoreductase subunit N: nuoN (MMAR_1470).

[Other genes on the map]
  ndh_1 (MMAR_0689): NADH dehydrogenase Ndh_1 [K03885; EC 1.6.5.9]
  MMAR_2688: NADH dehydrogenase [K03885; EC 1.6.5.9]
  ndh (MMAR_2728): NADH dehydrogenase Ndh [K03885; EC 1.6.5.9]
  MMAR_4486: dehydrogenase [K03885; EC 1.6.5.9]
  qcrA (MMAR_3239): Rieske iron-sulfur protein QcrA [K03890; EC 7.1.1.8]
  qcrB (MMAR_3240): ubiquinol-cytochrome C reductase QcrB [K03891; EC 7.1.1.8]
  qcrC (MMAR_3238): ubiquinol-cytochrome C reductase QcrC [K03889; EC 7.1.1.8]
  ctaB (MMAR_2255): cytochrome C oxidase assembly factor CtaB [K02257; EC 2.5.1.141]
  MMAR_3243: conserved integral membrane protein [K27109; EC 7.1.1.9]
  ctaE (MMAR_3237): cytochrome C oxidase (subunit III) CtaE [K02276; EC 7.1.1.9]
  ctaD (MMAR_1651): cytochrome C oxidase polypeptide I CtaD [K02274; EC 7.1.1.9]
  ctaD_1 (MMAR_3296): cytochrome C oxidase polypeptide I CtaD_1 [K02274; EC 7.1.1.9]
  ctaC (MMAR_3244): transmembrane cytochrome C oxidase (subunit II) CtaC [K02275; EC 7.1.1.9]
  MMAR_2261: unidentified antibiotic-transport integral membrane ABC transporter [K02259; EC 1.17.99.9]
  cydA (MMAR_2426): integral membrane cytochrome D ubiquinol oxidase (subunit I) CydA [K00425; EC 7.1.1.7]
  cydB (MMAR_2425): integral membrane cytochrome D ubiquinol oxidase (subunit II) CydB [K00426; EC 7.1.1.7]
  atpA (MMAR_4089): ATP synthase alpha chain AtpA [K02111; EC 7.1.2.2, 7.2.2.1]
  atpD (MMAR_4087): ATP synthase beta chain AtpD [K02112; EC 7.1.2.2, 7.2.2.1]
  atpG (MMAR_4088): ATP synthase gamma chain AtpG [K02115]
  atpH (MMAR_4090): ATP synthase delta chain AtpH [K02109, K02113]
  atpC (MMAR_4086): ATP synthase epsilon chain AtpC [K02114]
  atpB (MMAR_4093): ATP synthase a chain AtpB [K02108]
  atpF (MMAR_4091): ATP synthase B chain AtpF [K02109]
  atpE (MMAR_4092): ATP synthase C chain AtpE [K02110]
  MMAR_2578: metal cation transporter p-type ATPase a, CtpF [K01535; EC 7.1.2.1]
  ppa (MMAR_5128): inorganic pyrophosphatase Ppa [K01507; EC 3.6.1.1]
  ppk (MMAR_1730): polyphosphate kinase Ppk [K00937; EC 2.7.4.1]
  pvdS (MMAR_1312): transcriptional regulatory protein PvdS [K22468; EC 2.7.4.34]

[Modules complete in this genome]
  NADH:quinone oxidoreductase, prokaryotes (M00144)
  Succinate dehydrogenase, prokaryotes (M00149)
  Cytochrome bc1 complex respiratory unit (M00151)
  Cytochrome c oxidase, prokaryotes (M00155)
  F-type ATPase, prokaryotes and chloroplasts (M00157)
